Organism: Fictibacillus aquaticus. Proteins placed by automatic annotation (unreviewed entries).

Sub-pathway: UMP from uracil
Step 1 of 1: uracil phosphoribosyltransferase (EC 2.4.2.9). Genes: upp (CGZ90_12190, A0A235F7Y5)
  UMP + diphosphate = 5-phospho-alpha-D-ribose 1-diphosphate + uracil [RHEA:13017]

Sub-pathway: UMP from uridine
Step 1 of 1: uridine/cytidine kinase (EC 2.7.1.48). Genes: udk (CGZ90_09005, A0A235F9R5)
  cytidine + ATP = CMP + ADP + H(+) [RHEA:24674]
  uridine + ATP = UMP + ADP + H(+) [RHEA:16825]

Pathway: UMP biosynthesis via salvage pathway (pyrimidine metabolism) in Fictibacillus aquaticus.
